MapMan bin: Phytohormone action > ethylene > biosynthesis > 1-aminocyclopropane-1-carboxylate (ACC) oxidase
Species: Lolium perenne
Database: MapMan bin assignment (PLAZA 5.0)
Identifier: 11.5.1.2
Parent bin: Phytohormone action > ethylene > biosynthesis

Genes assigned to this bin (9):
- V3.Lp_chr1_0G3626
- V3.Lp_chr1_0G3634
- V3.Lp_chr3_0G12736
- V3.Lp_chr4_0G11514
- V3.Lp_chr5_0G14022
- V3.Lp_chr5_0G14062
- V3.Lp_chr6_0G17166
- V3.Lp_chr6_0G17192
- V3.Lp_chr7_0.1G9256
